MapMan bin: Phytohormone action > gibberellin
Species: Brassica napus
Database: MapMan bin assignment (PLAZA 5.0)
Identifier: 11.6
Parent bin: Phytohormone action
Child terms with annotated genes: Phytohormone action > gibberellin > biosynthesis (47); Phytohormone action > gibberellin > perception and signal transduction (29); Phytohormone action > gibberellin > modification and degradation (34); Phytohormone action > gibberellin > transport (6)

Phytohormone action > gibberellin > biosynthesis (47):
- C04p25700
- C01p37580
- C04p17200
- A03p56000
- C06p29050
- A09p16940
- A09p61350
- C05p03400
- A10p09640
- C05p13750
- A01p16690
- C09p02280
- A05p13210
- A02p12110
- A02p23640
- A10p03690
- A03p68860
- A01p29750
- C03p03520
- C08p44900
- A10p28960
- C09p69320
- C02p37400
- C03p83100
- C06p53350
- C03p64710
- A03p03120
- A06p28900
- A07p44520
- A06p36470
- C07p42020
- C01p20950
- C02p03010
- C02p20200
- C07p54330
- C09p20980
- C03p37550
- A02p23650
- A03p30850
- A08p15000
- A06p11610
- A08p06400
- C02p37410
- A09p02200
- C09p41260
- C05p50950
- A07p45310

Phytohormone action > gibberellin > perception and signal transduction (29):
C04p30220 A02p13630 C07p32180 A02p37280 C02p56310 C05p62110 A10p21900 A05p43800 A01p15540 A09p54860 A06p39340 C09p04650 A09p04340 A06p37640 C02p21990 A07p26190 C07p40580 C01p19460 C09p30340 C09p59650 A04p00380 C07p38930 C06p28540 C05p63380 A06p44280
A09p23510 A05p42450 A09p26570 C08p37730

Phytohormone action > gibberellin > modification and degradation (34):
- C05p28840
- A08p37690
- C05p35850
- A08p20780
- C05p01200
- A04p28070
- C02p35600
- C04p14480
- C07p42860
- C01p22280
- A10p01180
- A06p35700
- C03p15870
- C08p09850
- C03p24920
- C04p65470
- C04p63890
- C03p22380
- A05p11120
- A07p10090
- C06p52370
- A03p19180
- A03p13570
- C03p76330
- A02p22190
- A05p09170
- C07p15570
- A05p21250
- A07p43690
- C04p03300
- A08p24750
- A09p36480
- A01p17640
- A07p43700

Phytohormone action > gibberellin > transport (6):
A07p34990, A02p15190, C02p24990, C06p37510, C06p41340, A07p31940
